Molybdopterin biosynthesis in Dyella marensis

Class: Cofactor biosynthesis. Proteins placed by automatic annotation (unreviewed entries).

Member: molybdopterin synthase (EC 2.8.1.12). Genes: SAMN02799615_00664 (A0A1I1ZAG7)
  2 [molybdopterin-synthase sulfur-carrier protein]-C-terminal-Gly-aminoethanethioate + cyclic pyranopterin phosphate + H2O = molybdopterin + 2 [molybdopterin-synthase sulfur-carrier protein]-C-terminal Gly-Gly + 2 H(+) [RHEA:26333]
Member: molybdopterin molybdotransferase (EC 2.10.1.1). Genes: SAMN02799615_00666 (A0A1I1ZAV5)
  adenylyl-molybdopterin + molybdate = Mo-molybdopterin + AMP + H(+) [RHEA:35047]
Member: GTP 3',8-cyclase (EC 4.1.99.22). Genes: moaA (SAMN02799615_00668, A0A1I1ZF07)
  GTP + AH2 + S-adenosyl-L-methionine = (8S)-3',8-cyclo-7,8-dihydroguanosine 5'-triphosphate + 5'-deoxyadenosine + L-methionine + A + H(+) [RHEA:49576]
Other members. Genes: SAMN02799615_00667 (A0A1I1ZEC1)
